One subsystem of Hypericibacter-adhaerens (paromita98/RECONSTRUCTION-OF-GENOME-SCALE-METABOLIC-MODEL), a genome-scale metabolic model of Hypericibacter adhaerens: 8 reactions and 8 genes.

- NAD + (-)-acetoin ⇌ H+ + NADH + DTYL in the cytosol. (R)-Acetoin:NAD+ oxidoreductase (EC 1.1.1.303), encoded by NZ_CP042582_1_2492729_2493724 and NZ_CP042582_1_2494164_2495120.
- H+ + 2 Pyruvate → CO2 + ALCTT in the cytosol. pyruvate:pyruvate acetaldehydetransferase (decarboxylating) (EC 2.2.1.6, 4.1.3.18), encoded by NZ_CP042582_1_1011603_1009966 or NZ_CP042582_1_1336927_1335323 or NZ_CP042582_1_1374191_1375942 or NZ_CP042582_1_2147610_2146015 or NZ_CP042582_1_2844001_2845590.
- ALCTT + TPP ⇌ Pyruvate + 2-Hydroxyethyl-ThPP in the cytosol. 2-Acetolactate pyruvate-lyase (carboxylating) (EC 2.2.1.6, 4.1.3.18), encoded by NZ_CP042582_1_1011603_1009966 or NZ_CP042582_1_1336927_1335323 or NZ_CP042582_1_1374191_1375942 or NZ_CP042582_1_2147610_2146015 or NZ_CP042582_1_2844001_2845590.
- H+ + Pyruvate + TPP → CO2 + 2-Hydroxyethyl-ThPP in the cytosol. pyruvate:thiamin diphosphate acetaldehydetransferase (decarboxylating) (EC 2.2.1.6, 4.1.3.18), encoded by (NZ_CP042582_1_1011603_1009966 or NZ_CP042582_1_1336927_1335323 or NZ_CP042582_1_1374191_1375942 or NZ_CP042582_1_2147610_2146015 or NZ_CP042582_1_2844001_2845590) and NZ_CP042582_1_2492774_2493724.
- 2-Hydroxyethyl-ThPP + 2-Oxobutyrate ⇌ TPP + 2-Aceto-2-hydroxybutanoate in the cytosol. (S)-2-Aceto-2-hydroxybutanoate pyruvate-lyase (carboxylating) (EC 2.2.1.6, 4.1.3.18), encoded by NZ_CP042582_1_1011603_1009966 or NZ_CP042582_1_1336927_1335323 or NZ_CP042582_1_1374191_1375942 or NZ_CP042582_1_2147610_2146015 or NZ_CP042582_1_2844001_2845590.
- TPP + (2S)-2-hydroxy-2-methyl-3-oxobutanoate ⇌ Pyruvate + 2-Hydroxyethyl-ThPP in the cytosol. (S)-2-Acetolactate pyruvate-lyase (carboxylating) (EC 2.2.1.6, 4.1.3.18), encoded by NZ_CP042582_1_1011603_1009966 or NZ_CP042582_1_1336927_1335323 or NZ_CP042582_1_1374191_1375942 or NZ_CP042582_1_2147610_2146015 or NZ_CP042582_1_2844001_2845590.
- H+ + Pyruvate + 2-Oxobutyrate → CO2 + 2-Aceto-2-hydroxybutanoate in the cytosol. pyruvate:2-oxobutanoate acetaldehydetransferase (decarboxylating) (EC 2.2.1.6, 4.1.3.18), encoded by NZ_CP042582_1_1011603_1009966 or NZ_CP042582_1_1336927_1335323 or NZ_CP042582_1_1374191_1375942 or NZ_CP042582_1_2147610_2146015 or NZ_CP042582_1_2844001_2845590.
- H+ + 2 Pyruvate → CO2 + (2S)-2-hydroxy-2-methyl-3-oxobutanoate in the cytosol. pyruvate:pyruvate acetaldehydetransferase (decarboxylating) (EC 2.2.1.6, 4.1.3.18), encoded by NZ_CP042582_1_1011603_1009966 or NZ_CP042582_1_1336927_1335323 or NZ_CP042582_1_1374191_1375942 or NZ_CP042582_1_2147610_2146015 or NZ_CP042582_1_2844001_2845590.

Subsystem: pyruvate fermentation to (R)-acetoin I